Organism: Phyllostachys edulis
Source: MapMan bin assignment (PLAZA 5.0)

Genes assigned to this bin (3):
- PH02Gene39885
- PH02Gene39886
- PH02Gene46688

MapMan bin: Chromatin organisation > nucleosome remodeling > other chromatin remodeling activities > SSO1653-like group > chromatin remodeling factor (ERCC6)
Identifier: 12.4.8.2.3
Parent bin: Chromatin organisation > nucleosome remodeling > other chromatin remodeling activities > SSO1653-like group
